LPS core biosynthesis in Nitratireductor pacificus pht-3B

Class: Bacterial outer membrane biogenesis. Proteins placed by automatic annotation (unreviewed entries).

Member: lipid IVA 3-deoxy-D-manno-octulosonic acid transferase (EC 2.4.99.12). Genes: NA2_17087 (K2N0C1)
  lipid IVA (E. coli) + CMP-3-deoxy-beta-D-manno-octulosonate = alpha-Kdo-(2->6)-lipid IVA (E. coli) + CMP + H(+) [RHEA:28066]
